Oxidative phosphorylation in Theileria parva

Class: Energy metabolism. Proteins placed by automatic annotation (unreviewed entries).

Member: cytochrome-c oxidase (EC 7.1.1.9). Genes: cox1 (D2KWD9)
  4 Fe(II)-[cytochrome c] + O2 + 8 H(+)(in) = 4 Fe(III)-[cytochrome c] + 2 H2O + 4 H(+)(out) [RHEA:11436]
